Lipoprotein biosynthesis (signal peptide cleavage) in Bacillus methanolicus MGA3

Class: Protein modification. Proteins placed by automatic annotation (unreviewed entries).

Other members. Genes: lspA (BMMGA3_05770, I3DZ38)
